# Carbohydrate metabolism > starch metabolism > degradation > dephosphorylation > phosphoglucan phosphatase (SEX4)

Organism: Aegilops tauschii
Source: MapMan bin assignment (PLAZA 5.0)

Genes assigned to this bin (1):
- AET4Gv20830800

Identifier: 3.2.3.2.1
Parent bin: Carbohydrate metabolism > starch metabolism > degradation > dephosphorylation
